A KEGG organism pathway
Organism: Streptomyces spinosirectus (Prokaryotes > Bacteria > Actinomycetota > Streptomyces)
Derived from the reference map by orthology, which does not show that the pathway is active here.

Reaction sequence 1:
(1) 3-Phospho-D-glycerate => 3-Phosphonooxypyruvate. 3-Phospho-D-glycerate + NAD+ <=> 3-Phosphonooxypyruvate + NADH + H+ (R01513, EC 1.1.1.95). Catalysed by D-3-phosphoglycerate dehydrogenase / 2-oxoglutarate reductase: LXH13_14685, serA (LXH13_27915).
(2) 3-Phosphonooxypyruvate => O-Phospho-L-serine. O-Phospho-L-serine + 2-Oxoglutarate <=> 3-Phosphonooxypyruvate + L-Glutamate (R04173, EC 2.6.1.52). Catalysed by phosphoserine aminotransferase: serC (LXH13_22920).
(3) O-Phospho-L-serine => L-Serine. O-Phospho-L-serine + H2O <=> L-Serine + Orthophosphate (R00582, EC 3.1.3.3). Catalysed by phosphoserine phosphatase: serB (LXH13_09315), LXH13_20755.

Reaction sequence 2:
(1) 5-Amino-6-(1-D-ribitylamino)uracil => 5-Amino-5-(4-hydroxybenzyl)-6-(D-ribitylimino)-5,6-dihydrouracil. 5-Amino-6-(1-D-ribitylamino)uracil + L-Tyrosine + S-Adenosyl-L-methionine <=> 5-Amino-5-(4-hydroxybenzyl)-6-(D-ribitylimino)-5,6-dihydrouracil + Iminoglycine + L-Methionine + 5'-Deoxyadenosine (R12161, EC 2.5.1.147). Catalysed by FO synthase: LXH13_23380.
(2) 5-Amino-5-(4-hydroxybenzyl)-6-(D-ribitylimino)-5,6-dihydrouracil => 7,8-Didemethyl-8-hydroxy-5-deazariboflavin. 5-Amino-5-(4-hydroxybenzyl)-6-(D-ribitylimino)-5,6-dihydrouracil + S-Adenosyl-L-methionine <=> 7,8-Didemethyl-8-hydroxy-5-deazariboflavin + Ammonia + L-Methionine + 5'-Deoxyadenosine (R12162, EC 4.3.1.32). Catalysed by FO synthase: LXH13_23380.
(3) New starting compound: (2S)-2-Phospholactate => (2S)-Lactyl-2-diphospho-5'-guanosine. (2S)-2-Phospholactate + GTP <=> (2S)-Lactyl-2-diphospho-5'-guanosine + Diphosphate (R09397, EC 2.7.7.68). Catalysed by 2-phospho-L-lactate/phosphoenolpyruvate guanylyltransferase: cofC (LXH13_28205).
(4) (2S)-Lactyl-2-diphospho-5'-guanosine + 7,8-Didemethyl-8-hydroxy-5-deazariboflavin => Coenzyme F420-0. 7,8-Didemethyl-8-hydroxy-5-deazariboflavin + (2S)-Lactyl-2-diphospho-5'-guanosine <=> Coenzyme F420-0 + GMP (R09398, EC 2.7.8.28). Catalysed by LPPG:FO 2-phospho-L-lactate transferase: cofD (LXH13_24565).
(5) Coenzyme F420-0 => Coenzyme F420-1. Coenzyme F420-0 + GTP + L-Glutamate <=> Coenzyme F420-1 + GDP + Orthophosphate (R09399, EC 6.3.2.31). Catalysed by dehydro coenzyme F420 reductase / coenzyme F420-0:L-glutamate ligase / coenzyme F420-1:gamma-L-glutamate ligase: LXH13_24560.
(6) Coenzyme F420-1 => Coenzyme F420. Coenzyme F420-1 + GTP + L-Glutamate <=> Coenzyme F420 + GDP + Orthophosphate (R09400, EC 6.3.2.34). Catalysed by dehydro coenzyme F420 reductase / coenzyme F420-0:L-glutamate ligase / coenzyme F420-1:gamma-L-glutamate ligase: LXH13_24560.

Reaction sequence 3 (genes listed for only part of it):
(1) D-Ribulose 5-phosphate + Formaldehyde => D-arabino-Hex-3-ulose 6-phosphate. Reaction R05338. No gene is listed for this step.
(2) D-arabino-Hex-3-ulose 6-phosphate => D-Fructose 6-phosphate. Reaction R05339. No gene is listed for this step.
(3) D-Fructose 6-phosphate => D-Fructose 1,6-bisphosphate. ATP + D-Fructose 6-phosphate <=> ADP + D-Fructose 1,6-bisphosphate (R00756, EC 2.7.1.11). Catalysed by ATP-dependent phosphofructokinase / diphosphate-dependent phosphofructokinase: LXH13_11155, LXH13_27385, LXH13_36765, LXH13_05520.
(4) D-Fructose 1,6-bisphosphate <=> D-Glyceraldehyde 3-phosphate. D-Fructose 1,6-bisphosphate <=> Glycerone phosphate + D-Glyceraldehyde 3-phosphate (R01068, EC 4.1.2.13). Catalysed by fructose-bisphosphate aldolase, class II: fbaA (LXH13_19720), LXH13_03745.

Further reactions:
- Glycine => L-Serine. 5,10-Methylenetetrahydrofolate + Glycine + H2O <=> Tetrahydrofolate + L-Serine (R00945, EC 2.1.2.1). Catalysed by glycine hydroxymethyltransferase: LXH13_16695, LXH13_27095, LXH13_27660, LXH13_05215.
- 2-Phospho-D-glycerate <=> Phosphoenolpyruvate. 2-Phospho-D-glycerate <=> Phosphoenolpyruvate + H2O (R00658, EC 4.2.1.11). Catalysed by enolase 1/2/3: eno (LXH13_24220).
- Phosphoenolpyruvate => Oxaloacetate. Orthophosphate + Oxaloacetate <=> H2O + Phosphoenolpyruvate + CO2 (R00345, EC 4.1.1.31). Catalysed by phosphoenolpyruvate carboxylase: ppc (LXH13_24050).
- Oxaloacetate => (S)-Malate. (S)-Malate + NAD+ <=> Oxaloacetate + NADH + H+ (R00342, EC 1.1.1.37). Catalysed by malate dehydrogenase: LXH13_16790.
- Acetate <=> Acetyl phosphate. ATP + Acetate <=> ADP + Acetyl phosphate (R00315, EC 2.7.2.1). Catalysed by acetate kinase: LXH13_27375.
- Acetyl phosphate <=> Acetyl-CoA. Acetyl-CoA + Orthophosphate <=> CoA + Acetyl phosphate (R00230, EC 2.3.1.8). Catalysed by phosphate acetyltransferase: pta (LXH13_27380).
- Acetate <=> Acetyl-CoA. ATP + Acetate + CoA <=> AMP + Diphosphate + Acetyl-CoA (R00235, EC 6.2.1.1). Catalysed by acetyl-CoA synthetase: acs (LXH13_10375), acs (LXH13_19210), LXH13_31175.
- (2R)-3-Sulfolactate => 3-Sulfopyruvate. (2R)-3-Sulfolactate + NAD+ <=> 3-Sulfopyruvate + NADH + H+ (R07136, EC 1.1.1.37). Catalysed by malate dehydrogenase: LXH13_16790.
- D-Fructose 1,6-bisphosphate => D-Fructose 6-phosphate. D-Fructose 1,6-bisphosphate + H2O <=> D-Fructose 6-phosphate + Orthophosphate (R00762, EC 3.1.3.11). Catalysed by fructose-1,6-bisphosphatase II: glpX (LXH13_25700).
- L-Serine => 5,10-Methylenetetrahydromethanopterin. L-Serine + 5,6,7,8-Tetrahydromethanopterin <=> 5,10-Methylenetetrahydromethanopterin + Glycine + H2O (R09099, EC 2.1.2.1). Catalysed by glycine hydroxymethyltransferase: LXH13_16695, LXH13_27095, LXH13_27660, LXH13_05215.
- 2-Phospho-D-glycerate <=> 3-Phospho-D-glycerate (R01518, EC 5.4.2.11). Catalysed by 2,3-bisphosphoglycerate-dependent phosphoglycerate mutase: LXH13_22390, LXH13_02875.
- Phosphoenolpyruvate => Enolpyruvoyl-2-diphospho-5'-guanosine. Phosphoenolpyruvate + GTP <=> Enolpyruvoyl-2-diphospho-5'-guanosine + Diphosphate (R12646, EC 2.7.7.105). Catalysed by 2-phospho-L-lactate/phosphoenolpyruvate guanylyltransferase: cofC.
- Enolpyruvoyl-2-diphospho-5'-guanosine + 7,8-Didemethyl-8-hydroxy-5-deazariboflavin => Dehydro coenzyme F420-0. Enolpyruvoyl-2-diphospho-5'-guanosine + 7,8-Didemethyl-8-hydroxy-5-deazariboflavin <=> GMP + Dehydro coenzyme F420-0 (R12648, EC 2.7.8.28). Catalysed by LPPG:FO 2-phospho-L-lactate transferase: cofD.
- Dehydro coenzyme F420-0 => Coenzyme F420-0. Coenzyme F420-0 + FMN <=> Dehydro coenzyme F420-0 + Reduced FMN (R12720, EC 1.3.8.17). Catalysed by dehydro coenzyme F420 reductase / coenzyme F420-0:L-glutamate ligase / coenzyme F420-1:gamma-L-glutamate ligase: LXH13_24560.
- Formate => CO2. Formate + NAD+ <=> H+ + CO2 + NADH (R00519, EC 1.17.1.9). Catalysed by formate dehydrogenase major subunit: LXH13_02045; formate dehydrogenase iron-sulfur subunit: LXH13_02055; formate dehydrogenase subunit gamma: LXH13_08555.
- Formaldehyde => Formate. Formaldehyde + NAD+ + H2O <=> Formate + NADH + H+ (R00604, EC 1.2.1.46). Catalysed by glutathione-independent formaldehyde dehydrogenase: fdhA (LXH13_10240).
- S-(Hydroxymethyl)glutathione => S-Formylglutathione. S-(Hydroxymethyl)glutathione + NAD+ <=> S-Formylglutathione + NADH + H+ (R06983, EC 1.1.1.284). Catalysed by S-(hydroxymethyl)glutathione dehydrogenase / alcohol dehydrogenase: LXH13_08700, LXH13_12425.
- 5,6,7,8-Tetrahydromethanopterin + Formaldehyde => 5,10-Methylenetetrahydromethanopterin. 5,6,7,8-Tetrahydromethanopterin + Formaldehyde <=> 5,10-Methylenetetrahydromethanopterin + H2O (R08058, EC 4.2.1.147). Catalysed by 5,6,7,8-tetrahydromethanopterin hydro-lyase: fae (LXH13_01960).

This pathway is Methane metabolism - Streptomyces spinosirectus.
KEGG pathway sspn00680
Class: Metabolism > Energy metabolism

Modules complete in this genome:
- Serine biosynthesis, glycerate-3P => serine (M00020)
